Fatty acid biosynthesis in Nostoc flagelliforme CCNUN1

Class: Lipid metabolism. Proteins placed by automatic annotation (unreviewed entries).

Member: beta-ketoacyl-[acyl-carrier-protein] synthase III (EC 2.3.1.180); branched-chain beta-ketoacyl-[acyl-carrier-protein] synthase (EC 2.3.1.300). Genes: fabH (COO91_04941, A0A2K8SU37)
  malonyl-[ACP] + acetyl-CoA + H(+) = 3-oxobutanoyl-[ACP] + CO2 + CoA [RHEA:12080]
  2-methylpropanoyl-CoA + malonyl-[ACP] + H(+) = 4-methyl-3-oxopentanoyl-[ACP] + CO2 + CoA [RHEA:42268]
  3-methylbutanoyl-CoA + malonyl-[ACP] + H(+) = 5-methyl-3-oxohexanoyl-[ACP] + CO2 + CoA [RHEA:42272]
  (2S)-2-methylbutanoyl-CoA + malonyl-[ACP] + H(+) = (4S)-4-methyl-3-oxohexanoyl-[ACP] + CO2 + CoA [RHEA:42276]
Member: 3-oxoacyl-[acyl-carrier-protein] reductase (EC 1.1.1.100). Genes: COO91_02196 (A0A2K8SLW2)
  a (3R)-hydroxyacyl-[ACP] + NADP(+) = a 3-oxoacyl-[ACP] + NADPH + H(+) [RHEA:17397]
Member: beta-ketoacyl-[acyl-carrier-protein] synthase I (EC 2.3.1.41); beta-ketoacyl-[acyl-carrier-protein] synthase II (EC 2.3.1.179). Genes: COO91_06697 (A0A2K8SZ10)
  a fatty acyl-[ACP] + malonyl-[ACP] + H(+) = a 3-oxoacyl-[ACP] + holo-[ACP] + CO2 [RHEA:22836]
  (9Z)-hexadecenoyl-[ACP] + malonyl-[ACP] + H(+) = 3-oxo-(11Z)-octadecenoyl-[ACP] + holo-[ACP] + CO2 [RHEA:55040]
Other members. Genes: COO91_05464 (A0A2K8SVV7), acpP (COO91_06700, A0A2K8SZ24)
